Adenosylcobalamin biosynthesis in Prodigiosinella confusarubida

Class: Cofactor biosynthesis. Proteins placed by automatic annotation (unreviewed entries).

Sub-pathway: adenosylcobalamin from cob(II)yrinate a,c-diamide
Step 2 of 7: corrinoid adenosyltransferase (EC 2.5.1.17). Genes: cobO (Ser39006_013825, A0A2I5TKL7)
  2 cob(II)yrinate a,c diamide + reduced [electron-transfer flavoprotein] + 2 ATP = 2 adenosylcob(III)yrinate a,c-diamide + 2 triphosphate + oxidized [electron-transfer flavoprotein] + 3 H(+) [RHEA:11528]
  2 cob(II)alamin + reduced [electron-transfer flavoprotein] + 2 ATP = 2 adenosylcob(III)alamin + 2 triphosphate + oxidized [electron-transfer flavoprotein] + 3 H(+) [RHEA:28671]

Sub-pathway: precorrin-2 from uroporphyrinogen III
Step 1 of 1: uroporphyrinogen-III C-methyltransferase (EC 2.1.1.107); precorrin-2 dehydrogenase (EC 1.3.1.76); sirohydrochlorin ferrochelatase (EC 4.99.1.4). Genes: cobA (Ser39006_007320, A0A2I5T503)
  uroporphyrinogen III + 2 S-adenosyl-L-methionine = precorrin-2 + 2 S-adenosyl-L-homocysteine + H(+) [RHEA:32459]
  precorrin-2 + NAD(+) = sirohydrochlorin + NADH + 2 H(+) [RHEA:15613]
  siroheme + 2 H(+) = sirohydrochlorin + Fe(2+) [RHEA:24360]
